Coenzyme metabolism > molybdenum cofactor biosynthesis > precursor Z biosynthesis
Carpinus fangiana, MapMan bin assignment (PLAZA 5.0)

Identifier: 7.1.1
Parent bin: Coenzyme metabolism > molybdenum cofactor biosynthesis
Child terms with annotated genes: Coenzyme metabolism > molybdenum cofactor biosynthesis > precursor Z biosynthesis > cyclic pyranopterin monophosphate synthase (CNX2) (2)

Coenzyme metabolism > molybdenum cofactor biosynthesis > precursor Z biosynthesis > cyclic pyranopterin monophosphate synthase (CNX2) (2):
- Cfa022704
- Cfa010710
